Organism: Streptococcus periodonticum. Proteins placed by automatic annotation (unreviewed entries).

Sub-pathway: D-ribose 5-phosphate from D-ribulose 5-phosphate (non-oxidative stage)
Step 1 of 1: ribose-5-phosphate isomerase (EC 5.3.1.6). Genes: rpiA (EHW89_05905, A0A3Q9F3X5)
  aldehydo-D-ribose 5-phosphate = D-ribulose 5-phosphate [RHEA:14657]

Sub-pathway: D-ribulose 5-phosphate from D-glucose 6-phosphate (oxidative stage)
Step 1 of 3: glucose-6-phosphate dehydrogenase (NADP(+)) (EC 1.1.1.49); glucose-6-phosphate dehydrogenase [NAD(P)(+)] (EC 1.1.1.363). Genes: zwf (EHW89_03290, A0A3S9MQV2)
  D-glucose 6-phosphate + NADP(+) = 6-phospho-D-glucono-1,5-lactone + NADPH + H(+) [RHEA:15841]
Step 3 of 3: phosphogluconate dehydrogenase (NADP(+)-dependent, decarboxylating) (EC 1.1.1.44). Genes: gndA (EHW89_06905, A0A3Q9F3F7)
  6-phospho-D-gluconate + NADP(+) = D-ribulose 5-phosphate + CO2 + NADPH [RHEA:10116]

Pathway: pentose phosphate pathway (carbohydrate degradation) in Streptococcus periodonticum.
